Organism: Leptospira semungkisensis. Proteins placed by automatic annotation (unreviewed entries).

Member: molybdopterin molybdotransferase (EC 2.10.1.1). Genes: EHO59_04130 (A0A4R9G6Z6)
  adenylyl-molybdopterin + molybdate = Mo-molybdopterin + AMP + H(+) [RHEA:35047]
Member: cyclic pyranopterin monophosphate synthase (EC 4.6.1.17); molybdopterin adenylyltransferase (EC 2.7.7.75). Genes: EHO59_04135 (A0A4R9G7S5)
  (8S)-3',8-cyclo-7,8-dihydroguanosine 5'-triphosphate = cyclic pyranopterin phosphate + diphosphate [RHEA:49580]
  molybdopterin + ATP + H(+) = adenylyl-molybdopterin + diphosphate [RHEA:31331]

Pathway: molybdopterin biosynthesis (cofactor biosynthesis) in Leptospira semungkisensis.
